Upstream protein: Map3k1
Organism: Mus musculus (translated from human by orthology)
Modification: phosphorylation
Evidence: text mining, prediction, high-throughput screens or automatic expansion of pathway diagrams; not curated as such by hand; the effect may be indirect

Proteins and sites reported downstream:
1. Mapk14: Thr180 [NCI-PID]; Tyr182 [NCI-PID]
2. Mapk8: Thr183 [NCI-PID; PMID 15757900]; Tyr185 [NCI-PID; PMID 15757900]
3. Nfatc3: Ser207 [NCI-PID; PMID 9630228]
4. Nfkbia: Ser32 [REACH, Sparser; PMID 16681998, 9008162, 9363938]; Ser36 [BEL-Large-Corpus, REACH, Sparser; PMID 16681998, 9363938, 9689078]
5. Pgr: Ser294 [REACH; PMID 11509655, 12943699]
6. Smad3: Ser208 [REACH; PMID 29499695]